Lysine biosynthesis in Pyrodictium delaneyi Su06

Genome GCF_001412615.1 (Crenarchaeota); 5 of 12 orthologous groups present.

- MetL1, Aspartate kinase (COG0527; EC 2.7.2.4): Pyrde_RS01895 (WP_055407723.1, 459 aa)
  L-aspartate + ATP = 4-phospho-L-aspartate + ADP
- Asd, Aspartate-semialdehyde dehydrogenase (COG0136; EC 1.2.1.11): Pyrde_RS01890 (WP_055407721.1, 356 aa)
  L-aspartate 4-semialdehyde + phosphate + NADP(+) = 4-phospho-L-aspartate + NADPH + H(+)
- ARO8, 2-aminoadipate aminotransferase (COG1167; EC 2.6.1.39): Pyrde_RS00740 (WP_055410554.1, 402 aa)
  L-2-aminoadipate + 2-oxoglutarate = 2-oxoadipate + L-glutamate
- LysX, LysW-2-aminoadipate ligase (COG0189; EC 6.3.2.43): Pyrde_RS01860 (WP_055407714.1, 280 aa), Pyrde_RS02875 (WP_055408031.1, 295 aa), Pyrde_RS09290 (WP_231656735.1, 284 aa)
  [amino-group carrier protein]-C-terminal-L-glutamate + L-2-aminoadipate + ATP = [amino-group carrier protein]-C-terminal-N-(1,4-dicarboxybutan-1-yl)-L-glutamine + ADP + phosphate + H(+)
- Saccharopine reductase, EC 1.5.1.10 (COG1748): Pyrde_RS03315 (WP_055408170.1, 373 aa)
Not found in this genome: DapA (COG0329), DapB (COG0289), DapD (COG2171), AbgB (COG1473), DapF (COG0253), LysA (COG0019), Lys2b (COG3320)
